Transport, extracellular in Halobacillus halophilus DSM 2266 type strain DSM 2266
Subsystem of EMBL GEMs Halobacillus halophilus DSM 2266 type strain DSM 2266, a genome-scale metabolic model of Halobacillus halophilus DSM 2266 type strain DSM 2266. It holds 48 reactions and 38 genes.
The model file names no subsystems; reactions are grouped by the subsystem or pathway that their identifiers have in BiGG, VMH, KEGG or MetaCyc, so a group may be only a fragment of its pathway.

1. Acetoacetate transport via proton symport (ACACt2)
   Acetoacetate [extracellular space] + H+ [extracellular space] ⇌ Acetoacetate [cytosol] + H+ [cytosol]
   Genes: WP_014644474.1

2. Acetaldehyde reversible transport (ACALDt)
   Acetaldehyde [extracellular space] ⇌ Acetaldehyde [cytosol]
   Genes: none (spontaneous)

3. L alanine reversible transport via proton symport (ALAt2r)
   L-Alanine [extracellular space] + H+ [extracellular space] ⇌ L-Alanine [cytosol] + H+ [cytosol]
   Genes: WP_014641506.1 or WP_014642111.1 or WP_051005651.1

4. Alanine-Sodium symporter (ALAt4)
   L-Alanine [extracellular space] + Sodium [extracellular space] → L-Alanine [cytosol] + Sodium [cytosol]
   Genes: WP_014642111.1

5. L arganine reversible transport via proton symport (ARGt2r)
   L-Arginine [extracellular space] + H+ [extracellular space] → L-Arginine [cytosol] + H+ [cytosol]
   Genes: WP_014644326.1

6. Aspartate transport via proton symport (2 H) (ASPt2_2)
   L-Aspartate [extracellular space] + 2 H+ [extracellular space] → L-Aspartate [cytosol] + 2 H+ [cytosol]
   Genes: WP_014645220.1

7. Butyrate transport via proton symport, reversible (BUTt2r)
   Butyrate (n-C4:0) [extracellular space] + H+ [extracellular space] ⇌ Butyrate (n-C4:0) [cytosol] + H+ [cytosol]
   Genes: WP_014644474.1

8. Benzoate transport (diffusion) (BZt)
   Benzoate [extracellular space] ⇌ Benzoate [cytosol]
   Genes: none (spontaneous)

9. Lysine/Cadaverine antiporter (CADVt)
   1,5-Diaminopentane [cytosol] + H+ [extracellular space] + L-Lysine [extracellular space] → H+ [cytosol] + L-Lysine [cytosol] + 1,5-Diaminopentane [extracellular space]

10. Choline transport via proton symport (CHLt2)
   Choline [extracellular space] + H+ [extracellular space] ⇌ Choline [cytosol] + H+ [cytosol]
   Genes: WP_014642146.1

11. CO2 transporter via diffusion (CO2t)
   CO2 [extracellular space] ⇌ CO2 [cytosol]
   Genes: none (spontaneous)

12. Cytidine transport in via sodium symport (CYTDt4)
   Cytidine [extracellular space] + Sodium [extracellular space] → Cytidine [cytosol] + Sodium [cytosol]
   Genes: WP_014642370.1

13. Deoxyadenosine transport in via proton symport (DADNt2)
   Deoxyadenosine [extracellular space] + H+ [extracellular space] → Deoxyadenosine [cytosol] + H+ [cytosol]
   Genes: WP_014642370.1

14. Deoxycytidine transport in via proton symport (DCYTt2)
   Deoxycytidine [extracellular space] + H+ [extracellular space] → Deoxycytidine [cytosol] + H+ [cytosol]
   Genes: WP_014642370.1

15. D lactate transport via proton symport (D_LACt2)
   H+ [extracellular space] + D-Lactate [extracellular space] ⇌ H+ [cytosol] + D-Lactate [cytosol]
   Genes: WP_014642275.1

16. Deoxyribose transport via ABC system (DRIBabc)
   ATP [cytosol] + H2O [cytosol] + Deoxyribose [extracellular space] → ADP [cytosol] + H+ [cytosol] + Phosphate [cytosol] + Deoxyribose [cytosol]

17. Deoxyuridine transport in via proton symport (DURIt2)
   Deoxyuridine [extracellular space] + H+ [extracellular space] → Deoxyuridine [cytosol] + H+ [cytosol]
   Genes: WP_014642370.1

18. Ethanolamine transport via diffusion  extracellular (ETHAt)
   Ethanolamine [extracellular space] ⇌ Ethanolamine [cytosol]

19. Fumarate transport via proton symport (2 H) (FUMt2_2)
   Fumarate [extracellular space] + 2 H+ [extracellular space] → Fumarate [cytosol] + 2 H+ [cytosol]
   Genes: WP_014645220.1

20. Glycolate transport via proton symport, reversible (GLYCLTt2r)
   Glycolate [extracellular space] + H+ [extracellular space] ⇌ Glycolate [cytosol] + H+ [cytosol]
   Genes: WP_014642275.1 or WP_014644492.1

21. Glycerol transport via channel (GLYCt)
   Glycerol [cytosol] ⇌ Glycerol [extracellular space]
   Genes: WP_014644218.1

22. Glycine reversible transport via proton symport (GLYt2r)
   Glycine [extracellular space] + H+ [extracellular space] ⇌ Glycine [cytosol] + H+ [cytosol]
   Genes: WP_014642111.1

23. Glutathione transport (GTHRDt2)
   Reduced glutathione [extracellular space] → Reduced glutathione [cytosol]

24. Guanine reversible transport via proton symport (GUAt2r)
   Guanine [extracellular space] + H+ [extracellular space] → Guanine [cytosol] + H+ [cytosol]
   Genes: WP_014641860.1 or WP_014642365.1

25. H2O transport via diffusion (H2Ot)
   H2O [extracellular space] ⇌ H2O [cytosol]
   Genes: none (spontaneous)

26. H2St
   Hydrogen sulfide [extracellular space] ⇌ Hydrogen sulfide [cytosol]
   Genes: none (spontaneous)

27. Hypoxanthine reversible transport via proton symport (HXANt2r)
   H+ [extracellular space] + Hypoxanthine [extracellular space] → H+ [cytosol] + Hypoxanthine [cytosol]
   Genes: WP_014641860.1 or WP_014642365.1

28. Potassium reversible transport  via proton symport (Kt2r)
   H+ [extracellular space] + Potassium [extracellular space] → H+ [cytosol] + Potassium [cytosol]
   Genes: WP_014643000.1 and WP_014643042.1

29. Lactose transport via proton symport (LCTSt)
   H+ [extracellular space] + Lactose [extracellular space] ⇌ H+ [cytosol] + Lactose [cytosol]

30. L lactate reversible transport via proton symport (L_LACt2r)
   H+ [extracellular space] + L-Lactate [extracellular space] ⇌ H+ [cytosol] + L-Lactate [cytosol]
   Genes: WP_014642275.1 or WP_014642657.1 or WP_014644492.1

31. Malate transport via proton symport (2 H) (MALt2_2)
   2 H+ [extracellular space] + L-Malate [extracellular space] → 2 H+ [cytosol] + L-Malate [cytosol]
   Genes: WP_014645220.1

32. Sodium proton antiporter  HNA is 11 (NAt3_1)
   Sodium [cytosol] + H+ [extracellular space] → H+ [cytosol] + Sodium [extracellular space]
   Genes: WP_014642041.1 or WP_014642361.1 or WP_014642580.1 or WP_014642622.1 or WP_014643377.1 or WP_014643832.1 or WP_014643833.1 or WP_014643834.1 or WP_014643835.1 or WP_014643836.1 or WP_014643837.1 or WP_014644124.1 or WP_014644154.1 or WP_014644978.1

33. Sodium proton antiporter (H:NA is 1.5) (NAt3_15)
   2 Sodium [cytosol] + 3 H+ [extracellular space] → 3 H+ [cytosol] + 2 Sodium [extracellular space]
   Genes: WP_014642133.1

34. Ammonia reversible transport (NH4t)
   Ammonium [extracellular space] ⇌ Ammonium [cytosol]
   Genes: WP_014641758.1 (can also be spontaneous)

35. NO transport (diffusion) (NOt)
   Nitric oxide [extracellular space] ⇌ Nitric oxide [cytosol]

36. O2 transport  diffusion (O2t)
   O2 [extracellular space] ⇌ O2 [cytosol]
   Genes: none (spontaneous)

37. Phosphate reversible transport via symport (PIt2r)
   H+ [extracellular space] + Phosphate [extracellular space] ⇌ H+ [cytosol] + Phosphate [cytosol]
   Genes: WP_014641985.1

38. Pantothenate sodium symporter (PNTOt4)
   Sodium [extracellular space] + (R)-Pantothenate [extracellular space] ⇌ Sodium [cytosol] + (R)-Pantothenate [cytosol]
   Genes: WP_014643189.1

39. L proline reversible transport via proton symport (PROt2r)
   H+ [extracellular space] + L-Proline [extracellular space] ⇌ H+ [cytosol] + L-Proline [cytosol]
   Genes: WP_014641888.1

40. Na+/Proline-L symporter (PROt4)
   Sodium [extracellular space] + L-Proline [extracellular space] → Sodium [cytosol] + L-Proline [cytosol]
   Genes: WP_014641888.1 or WP_014644584.1

41. Pyridoxine transport via diffusion (PYDXNtr)
   Pyridoxine [extracellular space] ⇌ Pyridoxine [cytosol]

42. Spermidine transport out via proton antiport (SPMDt3)
   Spermidine [cytosol] + H+ [extracellular space] → H+ [cytosol] + Spermidine [extracellular space]
   Genes: WP_014644708.1

43. Succinate transport via proton symport (2 H) (SUCCt2_2)
   2 H+ [extracellular space] + Succinate [extracellular space] → 2 H+ [cytosol] + Succinate [cytosol]
   Genes: WP_014645220.1

44. Succinate transport via proton symport (SUCCt2r)
   H+ [extracellular space] + Succinate [extracellular space] ⇌ H+ [cytosol] + Succinate [cytosol]
   Genes: WP_014641587.1

45. Thymidine transport in via sodium symport (THMDt4)
   Sodium [extracellular space] + Thymidine [extracellular space] → Sodium [cytosol] + Thymidine [cytosol]
   Genes: WP_014642370.1

46. Thiamine transport in via proton symport (THMt2)
   H+ [extracellular space] + Thiamin [extracellular space] → H+ [cytosol] + Thiamin [cytosol]

47. Uridine transport in via proton symport (URIt2)
   H+ [extracellular space] + Uridine [extracellular space] → H+ [cytosol] + Uridine [cytosol]
   Genes: WP_014642370.1

48. Uridine transport in via sodium symport (URIt4)
   Sodium [extracellular space] + Uridine [extracellular space] → Sodium [cytosol] + Uridine [cytosol]
   Genes: WP_014642370.1

Genes: WP_014644474.1, WP_014641506.1, WP_014642111.1, WP_051005651.1, WP_014644326.1, WP_014645220.1, WP_014642146.1, WP_014642370.1, WP_014642275.1, WP_014644492.1, WP_014644218.1, WP_014641860.1, WP_014642365.1, WP_014643000.1, WP_014643042.1, WP_014642657.1, WP_014642041.1, WP_014642361.1, WP_014642580.1, WP_014642622.1, WP_014643377.1, WP_014643832.1, WP_014643833.1, WP_014643834.1, WP_014643835.1, WP_014643836.1, WP_014643837.1, WP_014644124.1, WP_014644154.1, WP_014644978.1, WP_014642133.1, WP_014641758.1, WP_014641985.1, WP_014643189.1, WP_014641888.1, WP_014644584.1, WP_014644708.1, WP_014641587.1